CDP-diacylglycerol biosynthesis in Wigglesworthia glossinidia endosymbiont of Glossina brevipalpis

Class: Phospholipid metabolism. Proteins placed by automatic annotation (unreviewed entries).

Sub-pathway: CDP-diacylglycerol from sn-glycerol 3-phosphate
Step 1 of 3: glycerol-3-phosphate 1-O-acyltransferase (EC 2.3.1.15). Genes: plsB (Q8D373)
  sn-glycerol 3-phosphate + an acyl-CoA = a 1-acyl-sn-glycero-3-phosphate + CoA [RHEA:15325]
Step 2 of 3: 1-acylglycerol-3-phosphate O-acyltransferase (EC 2.3.1.51). Genes: plsC (Q8D256)
  a 1-acyl-sn-glycero-3-phosphate + an acyl-CoA = a 1,2-diacyl-sn-glycero-3-phosphate + CoA [RHEA:19709]
Step 3 of 3: phosphatidate cytidylyltransferase (EC 2.7.7.41). Genes: cdsA (Q8D2G8)
  a 1,2-diacyl-sn-glycero-3-phosphate + CTP + H(+) = a CDP-1,2-diacyl-sn-glycerol + diphosphate [RHEA:16229]
